# Protein modification > phosphorylation > TKL protein kinase superfamily > protein kinase (PERK-related)

Organism: Calamus simplicifolius
Source: MapMan bin assignment (PLAZA 5.0)

Genes assigned to this bin (2):
- CALSI_Maker00044380
- CALSI_Maker00047071

Identifier: 18.4.1.32
Parent bin: Protein modification > phosphorylation > TKL protein kinase superfamily
